TRNA-queuosine biosynthesis in Methylovulum psychrotolerans

Class: tRNA modification. Proteins placed by automatic annotation (unreviewed entries).

Member: preQ1 synthase (EC 1.7.1.13). Genes: queF (AADEFJLK_01721, A0A2S5CN95)
  7-aminomethyl-7-carbaguanine + 2 NADP(+) = 7-cyano-7-carbaguanine + 2 NADPH + 3 H(+) [RHEA:13409]
Member: tRNA-guanosine(34) preQ1 transglycosylase (EC 2.4.2.29). Genes: tgt (AADEFJLK_01969, A0A2S5CP01)
  7-aminomethyl-7-carbaguanine + guanosine(34) in tRNA = 7-aminomethyl-7-carbaguanosine(34) in tRNA + guanine [RHEA:24104]
Member: S-adenosylmethionine:tRNA ribosyltransferase-isomerase (EC 2.4.99.17). Genes: queA (AADEFJLK_01671, A0A2S5CN02)
  7-aminomethyl-7-carbaguanosine(34) in tRNA + S-adenosyl-L-methionine = epoxyqueuosine(34) in tRNA + adenine + L-methionine + 2 H(+) [RHEA:32155]
Member: epoxyqueuosine reductase (EC 1.17.99.6). Genes: queG (AADEFJLK_03183, A0A2S5CK73)
  epoxyqueuosine(34) in tRNA + AH2 = queuosine(34) in tRNA + A + H2O [RHEA:32159]
